Polyketide sugar unit biosynthesis in Thielavia heterothallica (strain ATCC 42464 / BCRC 31852 / DSM 1799)
Subsystem of Path2Models BMID000000142733, a genome-scale metabolic model of Thielavia heterothallica (strain ATCC 42464 / BCRC 31852 / DSM 1799). It holds 1 reaction and 1 gene.
The model assigns no subsystems; reactions are grouped by the KEGG pathway of their KEGG reaction, so a group may be only a fragment of its pathway. Arrows are two-way because the pipeline did not curate directions.

1. dTDPglucose 4,6-hydro-lyase, EC 4.2.1.46
   H2O + dTDP-4-dehydro-6-deoxy-alpha-D-glucose <-> dTDP-alpha-D-glucose  (intracellular)
   Genes: MYCTH_2305021
   KEGG R06513